L-methionine biosynthesis via salvage pathway in Jejuibacter calystegiae

Class: Amino-acid biosynthesis. Proteins placed by automatic annotation (unreviewed entries).

Sub-pathway: S-methyl-5-thio-alpha-D-ribose 1-phosphate from S-methyl-5'-thioadenosine (hydrolase route)
Step 1 of 2: adenosylhomocysteine nucleosidase (EC 3.2.2.9); methylthioadenosine nucleosidase (EC 3.2.2.16). Genes: mtnN (FEM41_09955, A0A4P8YN02)
  S-methyl-5'-thioadenosine + H2O = 5-(methylsulfanyl)-D-ribose + adenine [RHEA:13617]
  S-adenosyl-L-homocysteine + H2O = S-(5-deoxy-D-ribos-5-yl)-L-homocysteine + adenine [RHEA:17805]
  5'-deoxyadenosine + H2O = 5-deoxy-D-ribose + adenine [RHEA:29859]

Sub-pathway: L-methionine from S-methyl-5-thio-alpha-D-ribose 1-phosphate
Step 1 of 6: S-methyl-5-thioribose-1-phosphate isomerase (EC 5.3.1.23). Genes: mtnA (FEM41_12990, A0A4P8YIQ9)
  5-(methylsulfanyl)-alpha-D-ribose 1-phosphate = 5-(methylsulfanyl)-D-ribulose 1-phosphate [RHEA:19989]
  5-deoxy-alpha-D-ribose 1-phosphate = 5-deoxy-D-ribulose 1-phosphate [RHEA:61296]
Step 2 of 6: methylthioribulose 1-phosphate dehydratase (EC 4.2.1.109). Genes: mtnB (FEM41_13005, A0A4P8YK70)
  5-(methylsulfanyl)-D-ribulose 1-phosphate = 5-methylsulfanyl-2,3-dioxopentyl phosphate + H2O [RHEA:15549]
Step 3 of 6: acireductone synthase (EC 3.1.3.77). Genes: mtnC (FEM41_13000, A0A4P8YPD8)
  5-methylsulfanyl-2,3-dioxopentyl phosphate + H2O = 1,2-dihydroxy-5-(methylsulfanyl)pent-1-en-3-one + phosphate [RHEA:21700]
Step 5 of 6: acireductone dioxygenase (Fe(2+)-requiring) (EC 1.13.11.54); acireductone dioxygenase (Ni(2+)-requiring) (EC 1.13.11.53). Genes: mtnD (FEM41_12995, A0A4P8YIK0)
  1,2-dihydroxy-5-(methylsulfanyl)pent-1-en-3-one + O2 = 4-methylsulfanyl-2-oxobutanoate + formate + 2 H(+) [RHEA:24504]
  1,2-dihydroxy-5-(methylsulfanyl)pent-1-en-3-one + O2 = 3-(methylsulfanyl)propanoate + CO + formate + 2 H(+) [RHEA:14161]
